Histidine metabolism - Neisseria dentiae
KEGG pathway ndn00340
Organism: Neisseria dentiae (Prokaryotes > Bacteria > Betaproteobacteria > Neisseria)
Derived from the reference map by orthology, which does not show that the pathway is active here.
Class: Metabolism > Amino acid metabolism

Histidine biosynthesis, PRPP => histidine (module M00026, complete in this genome):
1. 5-Phospho-alpha-D-ribose 1-diphosphate <=> 1-(5-Phospho-D-ribosyl)-ATP. 1-(5-Phospho-D-ribosyl)-ATP + Diphosphate <=> ATP + 5-Phospho-alpha-D-ribose 1-diphosphate (R01071, EC 2.4.2.17). Catalysed by ATP phosphoribosyltransferase: H3L92_01230; ATP phosphoribosyltransferase regulatory subunit: H3L92_07780.
2. 1-(5-Phospho-D-ribosyl)-ATP => Phosphoribosyl-AMP. 1-(5-Phospho-D-ribosyl)-ATP + H2O <=> Phosphoribosyl-AMP + Diphosphate (R04035, EC 3.6.1.31). Catalysed by phosphoribosyl-ATP pyrophosphohydrolase: H3L92_06125.
3. Phosphoribosyl-AMP => 5-(5-Phospho-D-ribosylaminoformimino)-1-(5-phosphoribosyl)-imidazole-4-carboxamide. Phosphoribosyl-AMP + H2O <=> 5-(5-Phospho-D-ribosylaminoformimino)-1-(5-phosphoribosyl)-imidazole-4-carboxamide (R04037, EC 3.5.4.19). Catalysed by phosphoribosyl-AMP cyclohydrolase: hisI (H3L92_06130).
4. 5-(5-Phospho-D-ribosylaminoformimino)-1-(5-phosphoribosyl)-imidazole-4-carboxamide <=> N-(5'-Phospho-D-1'-ribulosylformimino)-5-amino-1-(5''-phospho-D-ribosyl)-4-imidazolecarboxamide (R04640, EC 5.3.1.16). Catalysed by phosphoribosylformimino-5-aminoimidazole carboxamide ribotide isomerase: hisA (H3L92_06680).
5. N-(5'-Phospho-D-1'-ribulosylformimino)-5-amino-1-(5''-phospho-D-ribosyl)-4-imidazolecarboxamide => D-erythro-1-(Imidazol-4-yl)glycerol 3-phosphate. N-(5'-Phospho-D-1'-ribulosylformimino)-5-amino-1-(5''-phospho-D-ribosyl)-4-imidazolecarboxamide + L-Glutamine <=> D-erythro-1-(Imidazol-4-yl)glycerol 3-phosphate + 1-(5'-Phosphoribosyl)-5-amino-4-imidazolecarboxamide + L-Glutamate (R04558, EC 4.3.2.10). Catalysed by imidazole glycerol-phosphate synthase subunit HisF: hisF (H3L92_06665); imidazole glycerol-phosphate synthase subunit HisH: hisH (H3L92_06685).
6. D-erythro-1-(Imidazol-4-yl)glycerol 3-phosphate => 3-(Imidazol-4-yl)-2-oxopropyl phosphate. D-erythro-1-(Imidazol-4-yl)glycerol 3-phosphate <=> 3-(Imidazol-4-yl)-2-oxopropyl phosphate + H2O (R03457, EC 4.2.1.19). Catalysed by imidazoleglycerol-phosphate dehydratase: hisB (H3L92_06480).
7. 3-(Imidazol-4-yl)-2-oxopropyl phosphate <=> L-Histidinol phosphate. L-Histidinol phosphate + 2-Oxoglutarate <=> 3-(Imidazol-4-yl)-2-oxopropyl phosphate + L-Glutamate (R03243, EC 2.6.1.9). Catalysed by histidinol-phosphate aminotransferase: H3L92_06485.
8. L-Histidinol phosphate => L-Histidinol. L-Histidinol phosphate + H2O <=> L-Histidinol + Orthophosphate (R03013, EC 3.1.3.15). Catalysed by histidinol-phosphatase: H3L92_03590.
9. L-Histidinol => L-Histidinal. L-Histidinol + NAD+ <=> L-Histidinal + NADH + H+ (R03012, EC 1.1.1.23). Catalysed by histidinol dehydrogenase: hisD (H3L92_01245).
10. L-Histidinal => L-Histidine. L-Histidinal + H2O + NAD+ <=> L-Histidine + NADH + H+ (R01163, EC 1.1.1.23). Catalysed by histidinol dehydrogenase: hisD.

Further reactions:
L-Glutamate + L-Cysteine => gamma-L-Glutamyl-L-cysteine. ATP + L-Glutamate + L-Cysteine <=> ADP + Orthophosphate + gamma-L-Glutamyl-L-cysteine (R00894, EC 6.3.2.2). Catalysed by glutamate---cysteine ligase: gshA (H3L92_05005).
Imidazole-4-acetaldehyde => Imidazole-4-acetate. Imidazole-4-acetaldehyde + NAD+ + H2O <=> Imidazole-4-acetate + NADH + H+ (R04065, EC 1.2.1.3). Catalysed by aldehyde dehydrogenase (NAD+): H3L92_11990.

Modules complete in this genome:
Histidine biosynthesis, PRPP => histidine (M00026)
